A KEGG organism pathway
Organism: Dolichospermum compactum (Prokaryotes > Bacteria > Cyanobacteriota > Dolichospermum)
Projected from a reference pathway through KEGG orthologs, so not all of it need apply to this organism.
Only part of this genome's gene assignments is listed here.

## Reaction sequence 1
1) D-Glyceraldehyde 3-phosphate + Pyruvate <=> 1-Deoxy-D-xylulose 5-phosphate. Pyruvate + D-Glyceraldehyde 3-phosphate <=> 1-Deoxy-D-xylulose 5-phosphate + CO2 (R05636, EC 2.2.1.7). Catalysed by 1-deoxy-D-xylulose-5-phosphate synthase: NIES806_27850.
2) 1-Deoxy-D-xylulose 5-phosphate => 2-C-Methyl-D-erythritol 4-phosphate. 2-C-Methyl-D-erythritol 4-phosphate + NADP+ <=> 1-Deoxy-D-xylulose 5-phosphate + NADPH + H+ (R05688, EC 1.1.1.267). Catalysed by 1-deoxy-D-xylulose-5-phosphate reductoisomerase: NIES806_41820.
3) 2-C-Methyl-D-erythritol 4-phosphate => 4-(Cytidine 5'-diphospho)-2-C-methyl-D-erythritol. 2-C-Methyl-D-erythritol 4-phosphate + CTP <=> 4-(Cytidine 5'-diphospho)-2-C-methyl-D-erythritol + Diphosphate (R05633, EC 2.7.7.60). Catalysed by 2-C-methyl-D-erythritol 4-phosphate cytidylyltransferase: NIES806_21440.
4) 4-(Cytidine 5'-diphospho)-2-C-methyl-D-erythritol => 2-Phospho-4-(cytidine 5'-diphospho)-2-C-methyl-D-erythritol. 4-(Cytidine 5'-diphospho)-2-C-methyl-D-erythritol + ATP <=> 2-Phospho-4-(cytidine 5'-diphospho)-2-C-methyl-D-erythritol + ADP (R05634, EC 2.7.1.148). Catalysed by 4-diphosphocytidyl-2-C-methyl-D-erythritol kinase: NIES806_22260.
5) 2-Phospho-4-(cytidine 5'-diphospho)-2-C-methyl-D-erythritol => 2-C-Methyl-D-erythritol 2,4-cyclodiphosphate. 2-Phospho-4-(cytidine 5'-diphospho)-2-C-methyl-D-erythritol <=> 2-C-Methyl-D-erythritol 2,4-cyclodiphosphate + CMP (R05637, EC 4.6.1.12). Catalysed by 2-C-methyl-D-erythritol 2,4-cyclodiphosphate synthase: NIES806_26800.
6) 2-C-Methyl-D-erythritol 2,4-cyclodiphosphate => 1-Hydroxy-2-methyl-2-butenyl 4-diphosphate. 2-C-Methyl-D-erythritol 2,4-cyclodiphosphate + 2 Reduced ferredoxin <=> 1-Hydroxy-2-methyl-2-butenyl 4-diphosphate + H2O + 2 Oxidized ferredoxin (R08689, EC 1.17.7.1). Catalysed by (E)-4-hydroxy-3-methylbut-2-enyl-diphosphate synthase: NIES806_27670. Alternatively: 1-Hydroxy-2-methyl-2-butenyl 4-diphosphate + H2O + Oxidized flavodoxin <=> 2-C-Methyl-D-erythritol 2,4-cyclodiphosphate + Reduced flavodoxin (R10859, EC 1.17.7.3). Catalysed by (E)-4-hydroxy-3-methylbut-2-enyl-diphosphate synthase: NIES806_27670.
7) 1-Hydroxy-2-methyl-2-butenyl 4-diphosphate => Isopentenyl diphosphate. 1-Hydroxy-2-methyl-2-butenyl 4-diphosphate + 2 Reduced ferredoxin + 2 H+ <=> Isopentenyl diphosphate + 2 Oxidized ferredoxin + H2O (R05884, EC 1.17.7.4). Catalysed by 4-hydroxy-3-methylbut-2-en-1-yl diphosphate reductase: NIES806_42050.
8) Isopentenyl diphosphate <=> Dimethylallyl diphosphate (R01123, EC 5.3.3.2). Catalysed by isopentenyl-diphosphate Delta-isomerase: NIES806_01750.

## Reaction sequence 2
1) Dimethylallyl diphosphate + Isopentenyl diphosphate => Geranyl diphosphate. Dimethylallyl diphosphate + Isopentenyl diphosphate <=> Diphosphate + Geranyl diphosphate (R01658, EC 2.5.1.1). Catalysed by geranylgeranyl diphosphate synthase, type II: NIES806_45500.
2) Geranyl diphosphate + Isopentenyl diphosphate => trans,trans-Farnesyl diphosphate. Geranyl diphosphate + Isopentenyl diphosphate <=> Diphosphate + trans,trans-Farnesyl diphosphate (R02003, EC 2.5.1.10). Catalysed by geranylgeranyl diphosphate synthase, type II: NIES806_45500.
3) trans,trans-Farnesyl diphosphate + Isopentenyl diphosphate => Geranylgeranyl diphosphate. trans,trans-Farnesyl diphosphate + Isopentenyl diphosphate <=> Diphosphate + Geranylgeranyl diphosphate (R02061, EC 2.5.1.29). Catalysed by geranylgeranyl diphosphate synthase, type II: NIES806_45500.

## Further reactions
- trans-Anhydromevalonate 5-phosphate => Isopentenyl phosphate. trans-Anhydromevalonate 5-phosphate <=> Isopentenyl phosphate + CO2 (R12895, EC 4.1.1.126). Catalysed by flavin prenyltransferase: NIES806_24250.
- 1-Hydroxy-2-methyl-2-butenyl 4-diphosphate => Dimethylallyl diphosphate. Dimethylallyl diphosphate + 2 Oxidized ferredoxin + H2O <=> 1-Hydroxy-2-methyl-2-butenyl 4-diphosphate + 2 Reduced ferredoxin + 2 H+ (R08210, EC 1.17.7.4). Catalysed by 4-hydroxy-3-methylbut-2-en-1-yl diphosphate reductase: NIES806_42050.
- Geranyl diphosphate => all-trans-Nonaprenyl diphosphate. Geranyl diphosphate + 7 Isopentenyl diphosphate <=> all-trans-Nonaprenyl diphosphate + 7 Diphosphate (R09250, EC 2.5.1.84). Catalysed by all-trans-nonaprenyl-diphosphate synthase: NIES806_15220.
- trans,trans-Farnesyl diphosphate => di-trans,poly-cis-Undecaprenyl diphosphate. trans,trans-Farnesyl diphosphate + 8 Isopentenyl diphosphate <=> di-trans,poly-cis-Undecaprenyl diphosphate + 8 Diphosphate (R06447, EC 2.5.1.31). Catalysed by undecaprenyl diphosphate synthase: NIES806_14170.
- Geranylgeranyl diphosphate => Phytyl diphosphate. Geranylgeranyl diphosphate + 3 H+ + 3 NADPH <=> Phytyl diphosphate + 3 NADP+ (R02063, EC 1.3.1.83). Catalysed by geranylgeranyl diphosphate/geranylgeranyl-bacteriochlorophyllide a reductase: NIES806_37050.
- Geranylgeranyl diphosphate => all-trans-Nonaprenyl diphosphate. Geranylgeranyl diphosphate + 5 Isopentenyl diphosphate <=> all-trans-Nonaprenyl diphosphate + 5 Diphosphate (R09251, EC 2.5.1.85). Catalysed by all-trans-nonaprenyl-diphosphate synthase: NIES806_15220.

Name of this pathway: Terpenoid backbone biosynthesis - Dolichospermum compactum
KEGG pathway dcm00900
Class: Metabolism > Metabolism of terpenoids and polyketides

Terpenoids, also known as isoprenoids, are a large class of natural products consisting of isoprene (C5) units. There are two biosynthetic pathways, the mevalonate pathway and the non-mevalonate pathway or the MEP/DOXP pathway, for the terpenoid building blocks: isopentenyl diphosphate (IPP) and dimethylallyl diphosphate (DMAPP). The action of prenyltransferases then generates higher-order building blocks: geranyl diphosphate (GPP), farsenyl diphosphate (FPP), and geranylgeranyl diphosphate (GGPP), which are the precursors of monoterpenoids (C10), sesquiterpenoids (C15), and diterpenoids (C20), respectively. Condensation of these building blocks gives rise to the precursors of sterols (C30) and carotenoids (C40). The MEP/DOXP pathway is absent in higher animals and fungi, but in green plants the MEP/DOXP and mevalonate pathways co-exist in separate cellular compartments. The MEP/DOXP pathway, operating in the plastids, is responsible for the formation of essential oil monoterpenes and linalyl acetate, some sesquiterpenes, diterpenes, and carotenoids and phytol. The mevalonate pathway, operating in the cytosol, gives rise to triterpenes, sterols, and most sesquiterpenes.

## Modules complete in this genome
- C10-C20 isoprenoid biosynthesis, bacteria (M00364)
- C5 isoprenoid biosynthesis, non-mevalonate pathway (M00096)
